(R,R)-butane-2,3-diol biosynthesis in Streptococcus acidominimus

Class: Polyol metabolism. Proteins placed by automatic annotation (unreviewed entries).

Sub-pathway: (R,R)-butane-2,3-diol from pyruvate
Step 2 of 3: acetolactate decarboxylase (EC 4.1.1.5). Genes: BU200_00115 (A0A1Q8EG36)
  (2S)-2-acetolactate + H(+) = (R)-acetoin + CO2 [RHEA:21580]
